Gluconeogenesis in Oxalobacter formigenes HC-1

Genome GCF_002127965.1 (Betaproteobacteria); 3 of 6 orthologous groups present.

- PpsA, Phosphoenolpyruvate synthase/pyruvate phosphate dikinase (COG0574; EC 2.7.9.1;EC 2.7.9.2): BRW83_RS10110 (WP_005879603.1, 810 aa)
- Fbp, Fructose-1,6-bisphosphatase (COG0158; EC 3.1.3.11): BRW83_RS04445 (WP_005881206.1, 337 aa)
- SuhB, Archaeal fructose-1,6-bisphosphatase (COG0483; EC 3.1.3.11): BRW83_RS05265 (WP_036602989.1, 265 aa)
Not found in this genome: PckA (COG1866), PckG (COG1274), FbpC (COG3855)
